Phospholipid metabolism in Ictalurus furcatus

Class: Lipid metabolism. Proteins placed by automatic annotation (unreviewed entries).

Other members. Genes: PPC1B (E3TBX7)
